L-leucine degradation in Callosobruchus maculatus

Class: Amino-acid degradation. Proteins placed by automatic annotation (unreviewed entries).

Sub-pathway: (S)-3-hydroxy-3-methylglutaryl-CoA from 3-isovaleryl-CoA
Step 2 of 3: methylcrotonoyl-CoA carboxylase (EC 6.4.1.4). Genes: CALMAC_LOCUS4334 (A0A653BWS7)
  3-methylbut-2-enoyl-CoA + hydrogencarbonate + ATP = 3-methyl-(2E)-glutaconyl-CoA + ADP + phosphate + H(+) [RHEA:13589]
